biotin-carboxyl carrier protein assembly

Organism: Panicum virgatum
Source: SwitchgrassCyc enzyme list, placed on PMN pathways by enzyme name (computationally predicted pathway/genome database)

Identifier: PWY0-1264
Synonyms: BCCP assembly; [biotin-carboxyl carrier protein]
Pathway class: Generation of Precursor Metabolites and Energy
Linked pathways: acetyl-CoA -> pyruvate decarboxylation to acetyl CoA; malonyl-CoA -> fatty acid biosynthesis initiation I
Evidence in the reference record: experimental

Summary (from the reference record of this pathway):
General Background Biotin-dependent carboxylases constitute a group of enzymes with many common features in structure and mechanism. These enzymes have been identified in prokaryotic and eukaryotic organisms. Some members of this family include acetyl-CoA carboxylase, propionyl-CoA carboxylase, pyruvate decarboxylase and the Propionibacterium freudenreichii transcarboxylase [PMID 8366018]. These enzymes are involved in various metabolic reactions such as lipogenesis, gluconeogenesis, and amino acid metabolism. Another group of bioin-dependent enzymes are the decarboxylases mediating sodium transport [PMID 2896195] (for an example, see biotin-dependent malonate decarboxylase from Malonomonas rubra). The different biotin-dependent enzymes have different architectures in different organisms. For example, eukaryotic acetyl-CoA carboxylases contain three functional modules in one large polypeptide (biotin carboxylase/biotin-carboxyl-carrier protein/carboxyltransferase), eukaryotic propionyl-CoA-carboxylases and bifunctional acetyl/propionyl-CoA carboxylases of Mycobacteria are composed of a coupled biotin carboxylase/biotin-carboxyl-carrier protein polypeptide and separate carboxyltransferase proteins, while all the subunits of Escherichia coli acetyl-CoA carboxylase exist as single proteins [PMID 8102604, 7909542, 8772169]. About This Pathway The enzyme acetyl-CoA carboxylase is one of the key enzymes in the biosynthesis of fatty acids (see superpathway of fatty acid biosynthesis initiation (E. coli)). The Escherichia coli K-12 enzyme complex is composed of two catalytic units and one carrier protein, encoded by four different genes. The catalytic units are biotin carboxylase (BC), a homodimer encoded by the accC gene, and acetyl-CoA carboxylase (ACCT), an α2β2 tetramer, encoded by the accA and accD genes. The carrier protein is the biotin carboxyl carrier protein (BCCP), a homodimer encoded by the accB gene. The BCCP monomer is biotinylated by the enzyme biotin-[acetyl-CoA-carboxylase] ligase. Following dimerization of the biotinylated monomers, biotin carboxylase (BC) catalyzes the addition of CO2 to the carrier protein dimer, forming a carboxylated-biotinylated [BCCP dimer] (carboxy-BCCP). a carboxylated-biotinylated [BCCP dimer] in turn is the substrate for ACCT, which transfers the carboxy group to acetyl-CoA, resulting in the formation of malonyl-CoA and the regeneration of biotin carboxyl carrier protein (dimer). Both biotinylation and carboxylation of the carrier protein require ATP, while the last step, transfer of the carboxy group to acetyl-CoA, does not [PMID 15749055]. The pathway has been summarized by the EC reaction 6.4.1.2, as follows: ATP + acetyl-CoA + hydrogencarbonate → malonyl-CoA + ADP + phosphate + H+

Reactions in order:
1. a [biotin carboxyl-carrier protein]-L-lysine + biotin + ATP => diphosphate + AMP + a [biotin carboxyl-carrier protein]-N6-biotinyl-L-lysine + H+ (EC 6.3.4.15; BIOTINLIG-RXN)
   enzyme: biotin-[acetyl-CoA-carboxylase] ligase, encoded by Pavir.1KG069400
2. 2 [biotin carboxyl-carrier protein]-N6-biotinyl-L-lysine => a [biotin carboxyl-carrier-protein dimer]-N6-biotinyl-L-lysine (RXN-7101; spontaneous)
3. a [biotin carboxyl-carrier-protein dimer]-N6-biotinyl-L-lysine + hydrogen carbonate + ATP => phosphate + a [carboxyl-carrier protein dimer]-N6-carboxybiotinyl-L-lysine + ADP + H+ (EC 6.3.4.14; BIOTIN-CARBOXYL-RXN)
   enzyme: biotin carboxylase, encoded by Pavir.9NG401600, Pavir.7KG040600, Pavir.9KG357200, Pavir.7NG025300
   follows step 4
4. acetyl-CoA + a [carboxyl-carrier protein dimer]-N6-carboxybiotinyl-L-lysine => malonyl-CoA + a [biotin carboxyl-carrier-protein dimer]-N6-biotinyl-L-lysine (EC 2.1.3.15; RXN0-5055)
   no enzyme is linked to this step in the database

Genes (5): Pavir.1KG069400, Pavir.9NG401600, Pavir.7KG040600, Pavir.9KG357200, Pavir.7NG025300
